Organism: Coccomyxa subellipsoidea C-169. PlantSEED functional roles with their genes and reactions; genes were assigned by protein similarity to curated Arabidopsis enzymes.

Long-chain-fatty-acid--CoA ligase (EC 6.2.1.3)
  genes: 60008, 28164, 54565, 54281
  ATP + CoA + octanoate <=> PPi + AMP + Octanoyl-CoA
  ATP + CoA + Decanoate <=> PPi + AMP + Decanoyl-CoA
  ATP + CoA + Linoleate <=> PPi + AMP + Linoleoyl-CoA
  ATP + CoA + Palmitate <=> PPi + AMP + Palmitoyl-CoA
  ATP + CoA + Myristic acid <=> PPi + AMP + Myristoyl-CoA
  ATP + CoA + ocdca <=> PPi + AMP + strcoa
  ATP + CoA + Oleate <=> PPi + AMP + cis-octadec-9-enoyl-coa
  ATP + CoA + Nervonic acid <=> PPi + AMP + Nervonoyl-CoA
  ATP + CoA + Docosanoate <=> PPi + AMP + Behenoyl-CoA
Omega-6 fatty acid desaturase (EC 1.14.19.-)
  genes: 14906, 53798
  O2 + Donor-H2 + Oleoyl-groups <=> 2 H2O + Acceptor + Linoleoyl-groups
  1-(9Z-octadecenoyl)-2-(7Z,10Z-hexadecadienoyl)-3-O-beta-D-galactosyl-sn-glycerol <=> 2 H+ + 1-(9Z,12Z-octadecadienoyl)-2-(7Z,10Z-hexadecadienoyl)-3-O-beta-D-galactosyl-sn-glycerol
  1-(9Z,12Z,15Z-octadecatrienoyl)-2-(7Z-hexadecenoyl)-3-O-beta-D-galactosyl-sn-glycerol <=> 2 H+ + 1-(9Z,12Z,15Z-octadecatrienoyl)-2-(7Z,10Z-hexadecadienoyl)-3-O-beta-D-galactosyl-sn-glycerol
  1-(9Z-octadecenoyl)-2-(7Z,10Z,13Z-hexadecatrienoyl)-3-O-beta-D-galactosyl-sn-glycerol <=> 2 H+ + 1-(9Z,12Z-octadecadienoyl)-2-(7Z,10Z,13Z-hexadecatrienoyl)-3-O-beta-D-galactosyl-sn-glycerol
  1-18:1-2-16:0-digalactosyldiacylglycerol <=> 2 H+ + 1-18:2-2-16:0-digalactosyldiacylglycerol
  1-(9Z-octadecenoyl)-2-(7Z-hexadecenoyl)-3-O-beta-D-galactosyl-sn-glycerol, <=> 2 H+ + 1-(9Z,12Z-octadecadienoyl)-2-(7Z-hexadecenoyl)-3-O-beta-D-galactosyl-sn-glycerol
  1-(9Z-octadecenoyl)-2-(7Z-hexadecenoyl)-3-O-beta-D-galactosyl-sn-glycerol, <=> 2 H+ + 1-(9Z-octadecenoyl)-2-(7Z,10Z-hexadecadienoyl)-3-O-beta-D-galactosyl-sn-glycerol
  1-(9Z-octadecenoyl)-2-(3E-hexadecenoyl)-sn-glycero-3-phospho-(1'-sn-glycerol) <=> 2 H+ + 1-(9Z,12Z-octadecadienoyl)-2-(3E-hexadecenoyl)-sn-glycero-3-phospho-(1'-sn-glycerol)
  1-(9Z,12Z-octadecadienoyl)-2-(7Z-hexadecenoyl)-3-O-beta-D-galactosyl-sn-glycerol <=> 2 H+ + 1-(9Z,12Z-octadecadienoyl)-2-(7Z,10Z-hexadecadienoyl)-3-O-beta-D-galactosyl-sn-glycerol
  1-(9Z-octadecenoyl)-2-hexadecanoyl-3-O-beta-D-galactosyl-sn-glycerol <=> 2 H+ + 1-(9Z,12Z-octadecadienoyl)-2-hexadecanoyl-3-O-beta-D-galactosyl-sn-glycerol
  1-18:1-2-16:0-phosphatidylglycerol <=> 2 H+ + 1-(9Z,12Z-octadecadienoyl)-2-hexadecanoyl-sn-glycero-3-phospho-(1'-sn-glycerol)

PlantSEED subsystem: Polyunsaturated fatty acids biosynthesis.
Class: Fatty acids
MetaCyc pathways covered: linoleate biosynthesis I (plants)